A KEGG organism pathway
Organism: Paraclostridium sordellii (Prokaryotes > Bacteria > Clostridia > Paraclostridium)
Genes are placed on KEGG's reference pathway by orthology. The organism may not use every step.
Only part of this genome's gene assignments is listed here.

Genes
  RSJ16_00815: 50S ribosomal protein L16 [K02878]
  RSJ16_00930: 50S ribosomal protein L17 [K02879]
  RSJ16_00860: 50S ribosomal protein L18 [K02881]
  RSJ16_14300: 50S ribosomal protein L19 [K02884]
  RSJ16_00805: 50S ribosomal protein L22 [K02890]
  RSJ16_01380: 50S ribosomal protein L31 [K02909]
  RSJ16_15865: 50S ribosomal protein L35 [K02916]
  RSJ16_00905: 50S ribosomal protein L36 [K02919]
  RSJ16_00855: 50S ribosomal protein L6 [K02933]
  rpsN (RSJ16_00845): small subunit ribosomal protein S14 [K02954]
  RSJ16_00825: 30S ribosomal protein S17 [K02961]
  RSJ16_13020: 30S ribosomal protein S2 [K02967]
  RSJ16_00810: 30S ribosomal protein S3 [K02982]

Name of this pathway: Ribosome - Paraclostridium sordellii
KEGG pathway psor03010
Class: Genetic Information Processing > Translation
